Organism: Glycine max
Source: MapMan bin assignment (PLAZA 5.0)

Genes assigned to this bin (7):
- LOC100798141 (protein BONZAI 1)
- LOC100782229 (protein BONZAI 3)
- LOC100799074 (protein BONZAI 1)
- LOC100818746 (protein BONZAI 3)
- LOC100807801 (protein BONZAI 1)
- Glyma.13G150400
- LOC100788074 (protein BONZAI 3)

MapMan bin: Multi-process regulation > Programmed Cell Death (PCD) system > PCD suppressor (BON)
Identifier: 27.2.5
Parent bin: Multi-process regulation > Programmed Cell Death (PCD) system
